Pathway: Glycosphingolipid biosynthesis - globo and isoglobo series - Gasterosteus aculeatus (three-spined stickleback)
KEGG pathway gat00603
Organism: Gasterosteus aculeatus (three-spined stickleback) (Eukaryotes > Animals > Fishes > other Teleostei)
Derived from the reference map by orthology, which does not show that the pathway is active here.
Class: Metabolism > Glycan biosynthesis and metabolism

[Reactions]
  Lactosylceramide => iGb3-Cer. UDP-D-galactose + Lactosylceramide <=> UDP + iGb3-Cer (R11320, EC 2.4.1.87). Catalysed by alpha-1,3-galactosyltransferase 2: 120834481, 120835170.
  iGb4-Cer => (Gal)2 (GalNAc)2 (Glc)1 (Cer)1. UDP-N-acetyl-D-galactosamine + iGb4-Cer <=> UDP + G02977 (R11322, EC 2.4.1.88). Catalysed by globoside alpha-N-acetylgalactosaminyltransferase: 120813179, 120828061, 120835006, 120835856.
  Globotriaosylceramide => Lactosylceramide. H2O + Globotriaosylceramide <=> D-Galactose + Lactosylceramide (R05961, EC 3.2.1.22). Catalysed by alpha-galactosidase: gla (120818209).
  Globoside => Globotriaosylceramide. H2O + Globoside <=> N-Acetyl-D-galactosamine + Globotriaosylceramide (R05963, EC 3.2.1.52). Catalysed by hexosaminidase: hexa (120808882), hexb (120831673).
  (Gal)4 (GalNAc)1 (Glc)1 (GlcNAc)1 (Cer)1 => (Gal)4 (GalNAc)1 (Glc)1 (GlcNAc)1 (LFuc)1 (Cer)1. GDP-L-fucose + G00103 <=> GDP + G00104 (R05904, EC 2.4.1.152). Catalysed by 4-galactosyl-N-acetylglucosaminide 3-alpha-L-fucosyltransferase: 120817152, 120826554, fut9a (120833105).
  Galactosylgloboside => Monosialylgalactosylgloboside. CMP-N-acetylneuraminate + Galactosylgloboside <=> CMP + Monosialylgalactosylgloboside (R05967, EC 2.4.3.2). Catalysed by beta-galactoside alpha-2,3-sialyltransferase (sialyltransferase 4A): 120826687; beta-galactoside alpha-2,3-sialyltransferase (sialyltransferase 4B): st3gal2 (120809583).
  Monosialylgalactosylgloboside => V3(NeuAc)2-Gb5Cer. Monosialylgalactosylgloboside + CMP-N-acetylneuraminate <=> V3(NeuAc)2-Gb5Cer + CMP (R13175, EC 2.4.3.8). Catalysed by alpha-N-acetylneuraminate alpha-2,8-sialyltransferase (sialyltransferase 8A): 100174872.
  Globoside => Forssman antigen. UDP-N-acetyl-D-galactosamine + Globoside <=> UDP + Forssman antigen (R05965, EC 2.4.1.88). Catalysed by globoside alpha-N-acetylgalactosaminyltransferase: 120813179, 120828061, 120835006, 120835856.
  Forssman antigen => Globoside. H2O + Forssman antigen <=> N-Acetyl-D-galactosamine + Globoside (R05966, EC 3.2.1.49). Catalysed by alpha-N-acetylgalactosaminidase: 120808355, 120810359.
